Organism: Carpinus fangiana
Source: MapMan bin assignment (PLAZA 5.0)

Genes assigned to this bin (1):
- Cfa017949

MapMan bin: Chromatin organisation > post-translational histone modification > histone deacetylation > HD1 histone deacetylase family > class-III histone deacetylase
Identifier: 12.3.2.1.3
Parent bin: Chromatin organisation > post-translational histone modification > histone deacetylation > HD1 histone deacetylase family
